# Oxidative phosphorylation - Riemerella anatipestifer ATCC 11845 = DSM 15868
KEGG pathway ran00190
Organism: Riemerella anatipestifer ATCC 11845 = DSM 15868 (Prokaryotes > Bacteria > Bacteroidota > Riemerella)
Derived from the reference map by orthology, which does not show that the pathway is active here.
Class: Metabolism > Energy metabolism

## Reactions
* Succinate + Quinone => Fumarate + Hydroquinone. Quinone + Succinate <=> Hydroquinone + Fumarate (R02164, EC 1.3.5.1). Catalysed by succinate dehydrogenase flavoprotein subunit: Riean_0784; succinate dehydrogenase iron-sulfur subunit: Riean_0783; succinate dehydrogenase cytochrome b subunit: Riean_0785.
* Ubiquinone + NADH + H+ => Ubiquinol + NAD+. Ubiquinone + NADH + H+ + 4 H+ <=> Ubiquinol + NAD+ + 4 H+ (R11945, EC 7.1.1.2). Catalysed by NADH-quinone oxidoreductase subunit A: Riean_0723; NADH-quinone oxidoreductase subunit B: Riean_0722; NADH-quinone oxidoreductase subunit C: Riean_0721; NADH-quinone oxidoreductase subunit D: Riean_0720; NADH-quinone oxidoreductase subunit E: Riean_0719; NADH-quinone oxidoreductase subunit F: Riean_0718; NADH-quinone oxidoreductase subunit G: Riean_0716; NADH-quinone oxidoreductase subunit H: Riean_0715; NADH-quinone oxidoreductase subunit I: Riean_0714; NADH-quinone oxidoreductase subunit J: Riean_0713; NADH-quinone oxidoreductase subunit K: Riean_0712; NADH-quinone oxidoreductase subunit L: Riean_0711; NADH-quinone oxidoreductase subunit M: Riean_0710.

## Other genes on the map
* Riean_0410: FAD-dependent pyridine nucleotide-disulfide oxidoreductase [K03885; EC 1.6.5.9]
* Riean_1494: cytochrome c oxidase, cbb3-type, subunit I [K15862; EC 7.1.1.9]
* Riean_1493: hypothetical protein [K00407]
* Riean_1492: cytochrome c class I [K00406]
* Riean_0290: cytochrome c class I [K08738]
* Riean_1676: cytochrome c class I [K08738]
* Riean_0417: ATP synthase F1 subcomplex alpha subunit [K02111; EC 7.1.2.2, 7.2.2.1]
* Riean_1705: ATP synthase F1, beta subunit [K02112; EC 7.1.2.2, 7.2.2.1]
* Riean_0416: ATP synthase F1 subcomplex gamma subunit [K02115]
* Riean_0418: ATP synthase F1 subcomplex delta subunit [K02113]
* Riean_1706: ATPase, F1 complex, delta/epsilon subunit [K02114]
* Riean_0421: ATP synthase F0 subcomplex A subunit [K02108]
* Riean_0419: ATP synthase F0 subcomplex B subunit [K02109]
* Riean_0420: ATP synthase F0 subcomplex C subunit [K02110]
* Riean_0516: Inorganic diphosphatase [K01507; EC 3.6.1.1]
* Riean_0560: Polyphosphate kinase [K00937; EC 2.7.4.1]
* Riean_0477: protein of unknown function DUF344 [K22468; EC 2.7.4.34]
* Riean_0478: protein of unknown function DUF344 [K22468; EC 2.7.4.34]

## Modules complete in this genome
* Cytochrome c oxidase, cbb3-type (M00156)
* F-type ATPase, prokaryotes and chloroplasts (M00157)
